Organism: Aestuariirhabdus litorea. Proteins placed by automatic annotation (unreviewed entries).

Member: 6-carboxytetrahydropterin synthase (EC 4.1.2.50). Genes: queD (D0544_13480, A0A3P3VJF0)
  7,8-dihydroneopterin 3'-triphosphate + H2O = 6-carboxy-5,6,7,8-tetrahydropterin + triphosphate + acetaldehyde + 2 H(+) [RHEA:27966]
Member: 7-carboxy-7-deazaguanine synthase (EC 4.3.99.3). Genes: queE (D0544_13485, A0A3P3VMG5)
  6-carboxy-5,6,7,8-tetrahydropterin + H(+) = 7-carboxy-7-carbaguanine + NH4(+) [RHEA:27974]
Member: 7-cyano-7-deazaguanine synthase (EC 6.3.4.20). Genes: queC (D0544_13490, A0A3P3VKM5)
  7-carboxy-7-carbaguanine + NH4(+) + 2 ATP = 7-cyano-7-carbaguanine + 2 AMP + 2 diphosphate + 2 H(+) [RHEA:27982]

Pathway: 7-cyano-7-deazaguanine biosynthesis (purine metabolism) in Aestuariirhabdus litorea.
